Galactose metabolism in Streptomyces griseofuscus NRRL B 5429
Subsystem of EMBL GEMs Streptomyces griseofuscus NRRL B 5429, a genome-scale metabolic model of Streptomyces griseofuscus NRRL B 5429. It holds 3 reactions and 1 gene.
The model file names no subsystems; reactions are grouped by the subsystem or pathway that their identifiers have in BiGG, VMH, KEGG or MetaCyc, so a group may be only a fragment of its pathway.

reaction | equation | compartment | EC | gene rule | PMID
Galactose 1 phosphate uridylyltransferase | Alpha-D-Galactose 1-phosphate + H+ + UTP ⇌ Diphosphate + UDPgalactose | cytosol | 2.7.7.64 | galT | -
Beta-glucuronidase (tryptophanyl) | H2O + Tryptophanyl-beta-D-glucuronide → D-Glucuronate + H+ + L-Tryptophan | cytosol | - | - | -
Glucuronosyltransferase (tryptophanyl) | L-Tryptophan + UDP-D-glucuronate ⇌ UDP + Tryptophanyl-beta-D-glucuronide | cytosol | - | - | -